Erythritol degradation in Henriciella barbarensis

Class: Carbohydrate metabolism. Proteins placed by automatic annotation (unreviewed entries).

Member: L-erythrulose-1-phosphate isomerase (EC 5.3.1.33). Genes: tpiA (D1224_00955, A0A399R9T7)
  L-erythrulose 1-phosphate = D-erythrulose 4-phosphate [RHEA:49588]
